# Cysteine and methionine metabolism - Hoeflea sp. IMCC20628
KEGG pathway hoe00270
Organism: Hoeflea sp. IMCC20628 (Prokaryotes > Bacteria > Alphaproteobacteria > Hoeflea)
Projected from a reference pathway through KEGG orthologs, so not all of it need apply to this organism.
Class: Metabolism > Amino acid metabolism

Cysteine and methionine are sulfur-containing amino acids. Cysteine is synthesized from serine through different pathways in different organism groups. In bacteria and plants, cysteine is converted from serine (via acetylserine) by transfer of hydrogen sulfide. In animals, methionine-derived homocysteine is used as sulfur source and its condensation product with serine (cystathionine) is converted to cysteine. Cysteine is metabolized to pyruvate in multiple routes. Methionine is an essential amino acid, which animals cannot synthesize. In bacteria and plants, methionine is synthesized from aspartate. S-Adenosylmethionine (SAM), synthesized from methionine and ATP, is a methyl group donor in many important transfer reactions including DNA methylation for regulation of gene expression. SAM may also be used to regenerate methionine in the methionine salvage pathway.

Methionine biosynthesis, aspartate => homoserine => methionine (module M00017, complete in this genome)
1) L-Aspartate => 4-Phospho-L-aspartate. ATP + L-Aspartate <=> ADP + 4-Phospho-L-aspartate (R00480, EC 2.7.2.4). Catalysed by aspartate kinase: IMCC20628_04609.
2) 4-Phospho-L-aspartate => L-Aspartate 4-semialdehyde. L-Aspartate 4-semialdehyde + Orthophosphate + NADP+ <=> 4-Phospho-L-aspartate + NADPH + H+ (R02291, EC 1.2.1.11). Catalysed by aspartate-semialdehyde dehydrogenase: IMCC20628_04258.
3) L-Aspartate 4-semialdehyde <=> L-Homoserine. L-Homoserine + NAD+ <=> L-Aspartate 4-semialdehyde + NADH + H+ (R01773, EC 1.1.1.3). Catalysed by homoserine dehydrogenase: IMCC20628_01811. Alternatively: L-Homoserine + NADP+ <=> L-Aspartate 4-semialdehyde + NADPH + H+ (R01775, EC 1.1.1.3). Catalysed by homoserine dehydrogenase: IMCC20628_01811.
4) L-Homoserine <=> O-Succinyl-L-homoserine. Succinyl-CoA + L-Homoserine <=> CoA + O-Succinyl-L-homoserine (R01777, EC 2.3.1.46). Catalysed by homoserine O-succinyltransferase/O-acetyltransferase: IMCC20628_04503.
5) O-Succinyl-L-homoserine => L-Cystathionine. O-Succinyl-L-homoserine + L-Cysteine <=> L-Cystathionine + Succinate (R03260, EC 2.5.1.48). Catalysed by cystathionine gamma-synthase: IMCC20628_04388.
6) From the product of step 3: L-Homoserine => O-Phospho-L-homoserine. Reaction R01771. No gene is listed for this step.
7) O-Phospho-L-homoserine => L-Cystathionine. Reaction R13363. No gene is listed for this step.
8) L-Cystathionine => L-Homocysteine. L-Cystathionine + H2O <=> L-Homocysteine + Ammonia + Pyruvate (R01286, EC 4.4.1.13). Catalysed by cysteine-S-conjugate beta-lyase: IMCC20628_01856.
9) L-Homocysteine => L-Methionine. 5-Methyltetrahydrofolate + L-Homocysteine <=> Tetrahydrofolate + L-Methionine (R00946, EC 2.1.1.13). Catalysed by 5-methyltetrahydrofolate--homocysteine methyltransferase: IMCC20628_01022, IMCC20628_01038.

Cysteine biosynthesis, serine => cysteine (module M00021, complete in this genome)
1) L-Serine <=> O-Acetyl-L-serine. L-Serine + Acetyl-CoA <=> O-Acetyl-L-serine + CoA (R00586, EC 2.3.1.30). Catalysed by serine O-acetyltransferase: IMCC20628_01867.
2) O-Acetyl-L-serine + Hydrogen sulfide => L-Cysteine. O-Acetyl-L-serine + Hydrogen sulfide <=> L-Cysteine + Acetate (R00897, EC 2.5.1.47). Catalysed by cysteine synthase: IMCC20628_01743, IMCC20628_03824.

Methionine degradation (module M00035, partly present)
1) L-Methionine => S-Adenosyl-L-methionine. Orthophosphate + Diphosphate + S-Adenosyl-L-methionine <=> ATP + L-Methionine + H2O (R00177, EC 2.5.1.6). Catalysed by S-adenosylmethionine synthetase: IMCC20628_03911.
2) S-Adenosyl-L-methionine => S-Adenosyl-L-homocysteine. Reaction R04858. No gene is listed for this step.
3) S-Adenosyl-L-homocysteine => L-Homocysteine. S-Adenosyl-L-homocysteine + H2O <=> Adenosine + L-Homocysteine (R00192, EC 3.13.2.1). Catalysed by adenosylhomocysteinase: IMCC20628_04194.
4) L-Serine + L-Homocysteine => L-Cystathionine. Reaction R01290. No gene is listed for this step.

Further reactions
5'-Methylthioadenosine => 5-Methylthio-D-ribose. 5'-Methylthioadenosine + H2O <=> Adenine + 5-Methylthio-D-ribose (R01401, EC 3.2.2.9). Catalysed by adenosylhomocysteine nucleosidase: IMCC20628_04131.
5-Methylthio-D-ribose => S-Methyl-5-thio-D-ribose 1-phosphate. ATP + 5-Methylthio-D-ribose <=> ADP + S-Methyl-5-thio-D-ribose 1-phosphate (R04143, EC 2.7.1.100). Catalysed by 5-methylthioribose kinase: IMCC20628_02039.
5'-Methylthioadenosine => S-Methyl-5-thio-D-ribose 1-phosphate. 5'-Methylthioadenosine + Orthophosphate <=> Adenine + S-Methyl-5-thio-D-ribose 1-phosphate (R01402, EC 2.4.2.28). Catalysed by purine-nucleoside/S-methyl-5'-thioadenosine phosphorylase / adenosine deaminase: IMCC20628_00701.
S-Methyl-5-thio-D-ribose 1-phosphate <=> S-Methyl-5-thio-D-ribulose 1-phosphate (R04420, EC 5.3.1.23). Catalysed by methylthioribose-1-phosphate isomerase: IMCC20628_02038.
S-Adenosyl-L-homocysteine => S-Ribosyl-L-homocysteine. S-Adenosyl-L-homocysteine + H2O <=> S-Ribosyl-L-homocysteine + Adenine (R00194, EC 3.2.2.9). Catalysed by adenosylhomocysteine nucleosidase: IMCC20628_04131.
Methanethiol => L-Methionine. O-Acetyl-L-homoserine + Methanethiol <=> L-Methionine + Acetate (R00651, EC 2.5.1.49). Catalysed by O-acetylhomoserine (thiol)-lyase: IMCC20628_02334.
L-Homoserine => O-Acetyl-L-homoserine. Acetyl-CoA + L-Homoserine <=> CoA + O-Acetyl-L-homoserine (R01776, EC 2.3.1.31). Catalysed by homoserine O-succinyltransferase/O-acetyltransferase: IMCC20628_04503.
O-Acetyl-L-homoserine => L-Homocysteine. O-Acetyl-L-homoserine + Hydrogen sulfide <=> L-Homocysteine + Acetate (R01287, EC 2.5.1.49). Catalysed by O-acetylhomoserine (thiol)-lyase: IMCC20628_02334.
O-Acetyl-L-homoserine => L-Homocysteine. O-Acetyl-L-homoserine + Thiosulfate + Thioredoxin + H+ <=> L-Homocysteine + Sulfite + Thioredoxin disulfide + Acetate (R02026). Catalysed by cystathionine gamma-synthase: IMCC20628_04388; O-acetylhomoserine (thiol)-lyase: IMCC20628_02334.
O-Acetyl-L-homoserine => L-Cystathionine. O-Acetyl-L-homoserine + L-Cysteine <=> L-Cystathionine + Acetate (R03217, EC 2.5.1.48). Catalysed by cystathionine gamma-synthase: IMCC20628_04388.
O-Succinyl-L-homoserine => 2-Oxobutanoate. O-Succinyl-L-homoserine + H2O <=> 2-Oxobutanoate + Succinate + Ammonia (R00999, EC 2.5.1.48). Catalysed by cystathionine gamma-synthase: IMCC20628_04388.
2-Oxobutanoate <=> (S)-2-Aminobutanoate. (S)-2-Aminobutanoate + 2-Oxoglutarate <=> 2-Oxobutanoate + L-Glutamate (R10991, EC 2.6.1.42). Catalysed by branched-chain amino acid aminotransferase: IMCC20628_00717, IMCC20628_03681.
(S)-2-Aminobutanoate => gamma-L-Glutamyl-L-2-aminobutyrate. ATP + L-Glutamate + (S)-2-Aminobutanoate <=> ADP + Orthophosphate + gamma-L-Glutamyl-L-2-aminobutyrate (R10993, EC 6.3.2.2). Catalysed by glutamate---cysteine ligase: IMCC20628_03057.
O-Succinyl-L-homoserine => L-Homocysteine. O-Succinyl-L-homoserine + Hydrogen sulfide <=> L-Homocysteine + Succinate (R01288, EC 2.5.1.48, 2.5.1.-). Catalysed by cystathionine gamma-synthase: IMCC20628_04388; O-succinylhomoserine sulfhydrylase: IMCC20628_03643.
L-Cysteine <=> Pyruvate. L-Cysteine + H2O <=> Hydrogen sulfide + Pyruvate + Ammonia (R00782, EC 4.4.1.13). Catalysed by cysteine-S-conjugate beta-lyase: IMCC20628_01856.
3-Sulfino-L-alanine => 3-Sulfinylpyruvate. 3-Sulfino-L-alanine + 2-Oxoglutarate <=> 3-Sulfinylpyruvate + L-Glutamate (R02619, EC 2.6.1.1). Catalysed by aspartate aminotransferase: IMCC20628_00735.
Mercaptopyruvate => 3-Mercaptolactate. 3-Mercaptolactate + NAD+ <=> Mercaptopyruvate + NADH + H+ (R03104, EC 1.1.1.27). Catalysed by L-lactate dehydrogenase: IMCC20628_01465.
Mercaptopyruvate => Pyruvate. Mercaptopyruvate + Thioredoxin <=> Hydrogen sulfide + Pyruvate + Thioredoxin disulfide (R03105, EC 2.8.1.2). Catalysed by thiosulfate/3-mercaptopyruvate sulfurtransferase: IMCC20628_01740.
L-Cysteine <=> Mercaptopyruvate. L-Cysteine + 2-Oxoglutarate <=> Mercaptopyruvate + Glutamate (R00896, EC 2.6.1.1). Catalysed by aspartate aminotransferase: IMCC20628_00735.
L-Cysteate <=> 3-Sulfopyruvate. L-Cysteate + 2-Oxoglutarate <=> 3-Sulfopyruvate + L-Glutamate (R02433, EC 2.6.1.1). Catalysed by aspartate aminotransferase: IMCC20628_00735.
L-Cystine => Thiocysteine. L-Cystine + H2O <=> Pyruvate + Ammonia + Thiocysteine (R02408, EC 4.4.1.13). Catalysed by cysteine-S-conjugate beta-lyase: IMCC20628_01856.
L-Serine => Dehydroalanine. L-Serine <=> Dehydroalanine + H2O (R00590, EC 4.3.1.17). Catalysed by L-serine dehydratase: IMCC20628_02157.
O-Phospho-L-serine <=> 3-Phosphonooxypyruvate. O-Phospho-L-serine + 2-Oxoglutarate <=> 3-Phosphonooxypyruvate + L-Glutamate (R04173, EC 2.6.1.52). Catalysed by phosphoserine aminotransferase: IMCC20628_00455.
3-Phosphonooxypyruvate <=> 3-Phospho-D-glycerate. 3-Phospho-D-glycerate + NAD+ <=> 3-Phosphonooxypyruvate + NADH + H+ (R01513, EC 1.1.1.95). Catalysed by D-3-phosphoglycerate dehydrogenase / 2-oxoglutarate reductase: IMCC20628_00456, IMCC20628_02175, IMCC20628_03193.
O-Phospho-L-serine => L-Cysteine. O-Phospho-L-serine + Hydrogen sulfide <=> L-Cysteine + Orthophosphate (R07274, EC 2.5.1.47). Catalysed by cysteine synthase: IMCC20628_01743, IMCC20628_03824.
(2R)-3-Sulfolactate <=> 3-Sulfopyruvate. (2R)-3-Sulfolactate + NAD+ <=> 3-Sulfopyruvate + NADH + H+ (R07136, EC 1.1.1.37). Catalysed by malate dehydrogenase: IMCC20628_04397.

Compounds on the reference map, across all species
S-Adenosyl-L-methionine; S-Adenosyl-L-homocysteine; Pyruvate; L-Alanine; L-Aspartate; Glutathione; Sulfate; L-Serine; L-Methionine; Sulfite; L-Cysteine; 2-Oxobutanoate; L-Homocysteine; 5'-Methylthioadenosine; 3-Phospho-D-glycerate; L-Homoserine; Hydrogen sulfide; Methanethiol; L-Aspartate 4-semialdehyde; L-Cystine; L-Cysteate; 3-Sulfino-L-alanine; D-Cysteine; Mercaptopyruvate; O-Acetyl-L-serine; O-Phospho-L-serine; O-Acetyl-L-homoserine; O-Phospho-L-homoserine; O-Succinyl-L-homoserine; S-Adenosylmethioninamine; 4-Methylthio-2-oxobutanoic acid; 1-Aminocyclopropane-1-carboxylate; L-Homocystine; Thiocysteine; Dehydroalanine; L-Cystathionine; (S)-2-Aminobutanoate; L-Methionine S-oxide; 4-Phospho-L-aspartate; 5-Methylthio-D-ribose; N-Formylmethionine; 3-Phosphonooxypyruvate; S-Inosyl-L-homocysteine; S-Ribosyl-L-homocysteine; S-Methyl-5-thio-D-ribose 1-phosphate; S-Methyl-5-thio-D-ribulose 1-phosphate; Nicotianamine; Aminoacyl-L-methionine; S-Glutathionyl-L-cysteine; 3-Sulfinylpyruvate; 3-Sulfopyruvate; 3-Mercaptolactate; S-Sulfo-L-cysteine; Ethylene; 3-(Methylthio)propanoate; Sulfur dioxide; 1-Deoxy-D-xylulose 5-phosphate; HSO3-; (S)-3-Sulfolactate; (2R)-3-Sulfolactate; 1,2-Dihydroxy-5-(methylthio)pent-1-en-3-one; 2,3-Diketo-5-methylthiopentyl-1-phosphate; 2-Hydroxy-3-keto-5-methylthiopentenyl-1-phosphate; N-Acyl-L-homoserine lactone; 5'-S-Methyl-5'-thioinosine; gamma-L-Glutamyl-L-2-aminobutyrate; Ophthalmate; S-Methyl-1-thio-D-xylulose 5-phosphate

Modules complete in this genome
Cysteine biosynthesis, serine => cysteine (M00021)
Methionine biosynthesis, aspartate => homoserine => methionine (M00017)

Related pathways
Glycolysis / Gluconeogenesis; Alanine, aspartate and glutamate metabolism; Glycine, serine and threonine metabolism; Valine, leucine and isoleucine biosynthesis; Taurine and hypotaurine metabolism; Glutathione metabolism; Pyruvate metabolism; Propanoate metabolism; Pantothenate and CoA biosynthesis; Terpenoid backbone biosynthesis; Sulfur metabolism
